Organism: Sodalis praecaptivus. Proteins placed by automatic annotation (unreviewed entries).

Other members. Genes: nasB (Sant_2412, W0HZ36)

Pathway: nitrate reduction (assimilation) (nitrogen metabolism) in Sodalis praecaptivus.
